Organism: Sorghum bicolor
Source: PlantRegMap (part 2 of 3)
Method: promoter scan with the factor's binding motif, no further support

Genes with the motif in their promoter, continued:
Sobic.003G060900, Sobic.003G061600, Sobic.003G062600, Sobic.003G062900, Sobic.003G063400, Sobic.003G063500, Sobic.003G063600, Sobic.003G064400, Sobic.003G064800, Sobic.003G066000, Sobic.003G066100, Sobic.003G066400, Sobic.003G066600, Sobic.003G066900, Sobic.003G067100, Sobic.003G067500, Sobic.003G067700, Sobic.003G067800, Sobic.003G068150, Sobic.003G068500, Sobic.003G068950, Sobic.003G069601, Sobic.003G072200, Sobic.003G072566, Sobic.003G073620,
Sobic.003G076001, Sobic.003G076700, Sobic.003G077200, Sobic.003G079466, Sobic.003G079750, Sobic.003G079775, Sobic.003G080800, Sobic.003G081100, Sobic.003G081800, Sobic.003G083200, Sobic.003G083500, Sobic.003G084900, Sobic.003G086900, Sobic.003G087400, Sobic.003G087900, Sobic.003G089400, Sobic.003G089650, Sobic.003G089700, Sobic.003G089801, Sobic.003G090300, Sobic.003G091500, Sobic.003G091550, Sobic.003G093100, Sobic.003G093800, Sobic.003G093900,
Sobic.003G096950, Sobic.003G097500, Sobic.003G099400, Sobic.003G099900, Sobic.003G100200, Sobic.003G101400, Sobic.003G102000, Sobic.003G104000, Sobic.003G105101, Sobic.003G105300, Sobic.003G107000, Sobic.003G109766, Sobic.003G109832, Sobic.003G109900, Sobic.003G110200, Sobic.003G110866, Sobic.003G110932, Sobic.003G112800, Sobic.003G115266, Sobic.003G115550, Sobic.003G116850, Sobic.003G118332, Sobic.003G121800, Sobic.003G121900, Sobic.003G122500,
Sobic.003G123600, Sobic.003G124600, Sobic.003G125701, Sobic.003G125751, Sobic.003G126100, Sobic.003G126600, Sobic.003G127400, Sobic.003G127900, Sobic.003G128300, Sobic.003G128575, Sobic.003G128600, Sobic.003G131100, Sobic.003G132700, Sobic.003G133201, Sobic.003G133800, Sobic.003G134700, Sobic.003G134800, Sobic.003G136301, Sobic.003G137000, Sobic.003G137300, Sobic.003G138200, Sobic.003G139600, Sobic.003G139700, Sobic.003G140900, Sobic.003G141600,
Sobic.003G142100, Sobic.003G143600, Sobic.003G144800, Sobic.003G144950, Sobic.003G146400, Sobic.003G146600, Sobic.003G147900, Sobic.003G148550, Sobic.003G148900, Sobic.003G150000, Sobic.003G151000, Sobic.003G151900, Sobic.003G152600, Sobic.003G152700, Sobic.003G153000, Sobic.003G154600, Sobic.003G154800, Sobic.003G154900, Sobic.003G155300, Sobic.003G156200, Sobic.003G156500, Sobic.003G156600, Sobic.003G157100, Sobic.003G159200, Sobic.003G159500,
Sobic.003G163301, Sobic.003G164600, Sobic.003G165101, Sobic.003G166750, Sobic.003G167825, Sobic.003G169800, Sobic.003G170032, Sobic.003G170366, Sobic.003G171300, Sobic.003G174100, Sobic.003G175950, Sobic.003G178101, Sobic.003G178200, Sobic.003G178900, Sobic.003G179100, Sobic.003G180200, Sobic.003G180300, Sobic.003G180600, Sobic.003G181000, Sobic.003G181400, Sobic.003G181900, Sobic.003G182501, Sobic.003G182901, Sobic.003G183200, Sobic.003G184699,
Sobic.003G185900, Sobic.003G186200, Sobic.003G187100, Sobic.003G189000, Sobic.003G189100, Sobic.003G189466, Sobic.003G189800, Sobic.003G192701, Sobic.003G192900, Sobic.003G193200, Sobic.003G193300, Sobic.003G193600, Sobic.003G194100, Sobic.003G199900, Sobic.003G200400, Sobic.003G201850, Sobic.003G202100, Sobic.003G202800, Sobic.003G203100, Sobic.003G203200, Sobic.003G203700, Sobic.003G203866, Sobic.003G207100, Sobic.003G207200, Sobic.003G207900,
Sobic.003G208900, Sobic.003G209000, Sobic.003G211800, Sobic.003G213100, Sobic.003G213700, Sobic.003G213800, Sobic.003G214300, Sobic.003G214500, Sobic.003G215300, Sobic.003G216232, Sobic.003G217300, Sobic.003G217632, Sobic.003G218000, Sobic.003G218200, Sobic.003G219300, Sobic.003G219400, Sobic.003G219700, Sobic.003G220000, Sobic.003G220100, Sobic.003G221900, Sobic.003G222000, Sobic.003G222800, Sobic.003G224300, Sobic.003G224400, Sobic.003G224700,
Sobic.003G225200, Sobic.003G225500, Sobic.003G225900, Sobic.003G226900, Sobic.003G229200, Sobic.003G230500, Sobic.003G231000, Sobic.003G231100, Sobic.003G232332, Sobic.003G233100, Sobic.003G233600, Sobic.003G233700, Sobic.003G233800, Sobic.003G234101, Sobic.003G235200, Sobic.003G237700, Sobic.003G238000, Sobic.003G238400, Sobic.003G241100, Sobic.003G241300, Sobic.003G241500, Sobic.003G242300, Sobic.003G242500, Sobic.003G243000, Sobic.003G243200,
Sobic.003G243900, Sobic.003G244300, Sobic.003G245201, Sobic.003G246000, Sobic.003G246500, Sobic.003G247900, Sobic.003G248000, Sobic.003G248500, Sobic.003G248901, Sobic.003G249400, Sobic.003G250500, Sobic.003G252300, Sobic.003G253400, Sobic.003G254400, Sobic.003G254500, Sobic.003G254850, Sobic.003G254900, Sobic.003G255000, Sobic.003G256800, Sobic.003G256900, Sobic.003G257400, Sobic.003G258200, Sobic.003G258300, Sobic.003G258400, Sobic.003G259600,
Sobic.003G260100, Sobic.003G260900, Sobic.003G261100, Sobic.003G261400, Sobic.003G262200, Sobic.003G264000, Sobic.003G264700, Sobic.003G266900, Sobic.003G267200, Sobic.003G270000, Sobic.003G272500, Sobic.003G274200, Sobic.003G274900, Sobic.003G275501, Sobic.003G276200, Sobic.003G276400, Sobic.003G276500, Sobic.003G276800, Sobic.003G277600, Sobic.003G277900, Sobic.003G279900, Sobic.003G280700, Sobic.003G281600, Sobic.003G281900, Sobic.003G283000,
Sobic.003G283750, Sobic.003G283800, Sobic.003G283900, Sobic.003G284000, Sobic.003G285101, Sobic.003G286100, Sobic.003G286200, Sobic.003G287100, Sobic.003G290200, Sobic.003G290800, Sobic.003G291050, Sobic.003G291600, Sobic.003G295700, Sobic.003G296700, Sobic.003G297000, Sobic.003G297300, Sobic.003G297700, Sobic.003G297900, Sobic.003G300000, Sobic.003G300701, Sobic.003G301900, Sobic.003G302532, Sobic.003G304200, Sobic.003G304700, Sobic.003G307000,
Sobic.003G307500, Sobic.003G307801, Sobic.003G308000, Sobic.003G308900, Sobic.003G309050, Sobic.003G309900, Sobic.003G310000, Sobic.003G311200, Sobic.003G312000, Sobic.003G313100, Sobic.003G314500, Sobic.003G316400, Sobic.003G319400, Sobic.003G320300, Sobic.003G321101, Sobic.003G322300, Sobic.003G322466, Sobic.003G322532, Sobic.003G323000, Sobic.003G323201, Sobic.003G324500, Sobic.003G325900, Sobic.003G328700, Sobic.003G331550, Sobic.003G331750,
Sobic.003G333000, Sobic.003G335200, Sobic.003G335900, Sobic.003G337500, Sobic.003G338000, Sobic.003G338500, Sobic.003G338966, Sobic.003G341200, Sobic.003G341500, Sobic.003G341700, Sobic.003G342000, Sobic.003G343200, Sobic.003G343700, Sobic.003G345300, Sobic.003G345600, Sobic.003G347520, Sobic.003G347560, Sobic.003G350000, Sobic.003G350900, Sobic.003G351300, Sobic.003G354300, Sobic.003G354850, Sobic.003G355000, Sobic.003G356800, Sobic.003G356850,
Sobic.003G357300, Sobic.003G360400, Sobic.003G361000, Sobic.003G361600, Sobic.003G362000, Sobic.003G362600, Sobic.003G362900, Sobic.003G363000, Sobic.003G363800, Sobic.003G365300, Sobic.003G366200, Sobic.003G368800, Sobic.003G369200, Sobic.003G370800, Sobic.003G372950, Sobic.003G373050, Sobic.003G376400, Sobic.003G376800, Sobic.003G376900, Sobic.003G377000, Sobic.003G378400, Sobic.003G379450, Sobic.003G380600, Sobic.003G382400, Sobic.003G383400,
Sobic.003G384900, Sobic.003G388150, Sobic.003G388251, Sobic.003G388500, Sobic.003G390000, Sobic.003G392425, Sobic.003G394600, Sobic.003G396800, Sobic.003G398200, Sobic.003G398500, Sobic.003G398600, Sobic.003G399000, Sobic.003G402200, Sobic.003G403300, Sobic.003G404800, Sobic.003G405300, Sobic.003G407600, Sobic.003G409700, Sobic.003G410000, Sobic.003G410200, Sobic.003G411300, Sobic.003G413000, Sobic.003G414200, Sobic.003G414600, Sobic.003G416100,
Sobic.003G416300, Sobic.003G417350, Sobic.003G419700, Sobic.003G419900, Sobic.003G421700, Sobic.003G423300, Sobic.003G426600, Sobic.003G426800, Sobic.003G428700, Sobic.003G429650, Sobic.003G430400, Sobic.003G430900, Sobic.003G432200, Sobic.003G432700, Sobic.003G433000, Sobic.003G433600, Sobic.003G434300, Sobic.003G434500, Sobic.003G434700, Sobic.003G434800, Sobic.003G435300, Sobic.003G435600, Sobic.003G436400, Sobic.003G438500, Sobic.003G438900,
Sobic.003G439700, Sobic.003G439900, Sobic.003G440600, Sobic.003G441301, Sobic.003G441400, Sobic.003G441500, Sobic.003G443100, Sobic.003G443900, Sobic.003G445000, Sobic.003G445100, Sobic.004G001900, Sobic.004G002000, Sobic.004G002100, Sobic.004G003000, Sobic.004G004800, Sobic.004G006200, Sobic.004G007100, Sobic.004G007200, Sobic.004G007300, Sobic.004G007400, Sobic.004G008600, Sobic.004G009000, Sobic.004G011700, Sobic.004G012800, Sobic.004G013800,
Sobic.004G014200, Sobic.004G014500, Sobic.004G014600, Sobic.004G014900, Sobic.004G015550, Sobic.004G015600, Sobic.004G016250, Sobic.004G019200, Sobic.004G019500, Sobic.004G019700, Sobic.004G020401, Sobic.004G020700, Sobic.004G021200, Sobic.004G021700, Sobic.004G023500, Sobic.004G023600, Sobic.004G024300, Sobic.004G024350, Sobic.004G025100, Sobic.004G025400, Sobic.004G025600, Sobic.004G025700, Sobic.004G026200, Sobic.004G026900, Sobic.004G027100,
Sobic.004G027300, Sobic.004G027700, Sobic.004G027800, Sobic.004G028200, Sobic.004G028900, Sobic.004G030400, Sobic.004G030700, Sobic.004G031200, Sobic.004G031300, Sobic.004G031600, Sobic.004G031800, Sobic.004G032100, Sobic.004G032400, Sobic.004G032800, Sobic.004G033800, Sobic.004G035700, Sobic.004G035750, Sobic.004G035800, Sobic.004G037300, Sobic.004G038400, Sobic.004G038700, Sobic.004G039300, Sobic.004G039900, Sobic.004G040400, Sobic.004G041200,
Sobic.004G042501, Sobic.004G042600, Sobic.004G042700, Sobic.004G043301, Sobic.004G043750, Sobic.004G044900, Sobic.004G046300, Sobic.004G047800, Sobic.004G049800, Sobic.004G050200, Sobic.004G050300, Sobic.004G050400, Sobic.004G050800, Sobic.004G051300, Sobic.004G051401, Sobic.004G052600, Sobic.004G052700, Sobic.004G053500, Sobic.004G054900, Sobic.004G055200, Sobic.004G055500, Sobic.004G055901, Sobic.004G056100, Sobic.004G056201, Sobic.004G057800,
Sobic.004G058700, Sobic.004G059300, Sobic.004G060300, Sobic.004G060500, Sobic.004G060900, Sobic.004G061900, Sobic.004G062900, Sobic.004G064900, Sobic.004G065300, Sobic.004G066100, Sobic.004G066700, Sobic.004G067300, Sobic.004G068600, Sobic.004G069100, Sobic.004G071050, Sobic.004G071100, Sobic.004G071300, Sobic.004G071650, Sobic.004G072100, Sobic.004G073166, Sobic.004G073300, Sobic.004G073700, Sobic.004G074200, Sobic.004G075800, Sobic.004G076732,
Sobic.004G077200, Sobic.004G077600, Sobic.004G077800, Sobic.004G077900, Sobic.004G078400, Sobic.004G079800, Sobic.004G080100, Sobic.004G080901, Sobic.004G081201, Sobic.004G081300, Sobic.004G081701, Sobic.004G081800, Sobic.004G082500, Sobic.004G083250, Sobic.004G084300, Sobic.004G084400, Sobic.004G085600, Sobic.004G086150, Sobic.004G087050, Sobic.004G087100, Sobic.004G088100, Sobic.004G088600, Sobic.004G088700, Sobic.004G088800, Sobic.004G088900,
Sobic.004G089100, Sobic.004G089901, Sobic.004G090300, Sobic.004G091700, Sobic.004G092350, Sobic.004G092600, Sobic.004G093300, Sobic.004G094200, Sobic.004G095300, Sobic.004G097400, Sobic.004G098400, Sobic.004G099050, Sobic.004G100500, Sobic.004G101700, Sobic.004G102000, Sobic.004G102750, Sobic.004G102800, Sobic.004G103000, Sobic.004G103600, Sobic.004G103800, Sobic.004G104300, Sobic.004G106200, Sobic.004G106900, Sobic.004G107200, Sobic.004G108001,
Sobic.004G108100, Sobic.004G108200, Sobic.004G109900, Sobic.004G112900, Sobic.004G113400, Sobic.004G115350, Sobic.004G116900, Sobic.004G117000, Sobic.004G117900, Sobic.004G118100, Sobic.004G118300, Sobic.004G119600, Sobic.004G120000, Sobic.004G121800, Sobic.004G122100, Sobic.004G123000, Sobic.004G123400, Sobic.004G126900, Sobic.004G127132, Sobic.004G127300, Sobic.004G127350, Sobic.004G127500, Sobic.004G128500, Sobic.004G129300, Sobic.004G130200,
Sobic.004G130500, Sobic.004G130700, Sobic.004G131501, Sobic.004G131800, Sobic.004G132700, Sobic.004G133000, Sobic.004G133900, Sobic.004G135200, Sobic.004G136701, Sobic.004G137500, Sobic.004G137801, Sobic.004G138000, Sobic.004G138200, Sobic.004G138300, Sobic.004G139201, Sobic.004G139800, Sobic.004G143100, Sobic.004G143550, Sobic.004G143801, Sobic.004G144433, Sobic.004G145000, Sobic.004G145500, Sobic.004G146300, Sobic.004G146600, Sobic.004G147600,
Sobic.004G148900, Sobic.004G149200, Sobic.004G153300, Sobic.004G153800, Sobic.004G154200, Sobic.004G154400, Sobic.004G155150, Sobic.004G156800, Sobic.004G161501, Sobic.004G161650, Sobic.004G162400, Sobic.004G162900, Sobic.004G163100, Sobic.004G163200, Sobic.004G164200, Sobic.004G164500, Sobic.004G165400, Sobic.004G165500, Sobic.004G165700, Sobic.004G166600, Sobic.004G167600, Sobic.004G168100, Sobic.004G168200, Sobic.004G168432, Sobic.004G168900,
Sobic.004G169100, Sobic.004G170100, Sobic.004G171350, Sobic.004G172500, Sobic.004G173500, Sobic.004G174200, Sobic.004G174500, Sobic.004G174800, Sobic.004G175000, Sobic.004G176200, Sobic.004G176400, Sobic.004G176500, Sobic.004G176900, Sobic.004G176950, Sobic.004G178500, Sobic.004G178800, Sobic.004G178901, Sobic.004G179500, Sobic.004G180900, Sobic.004G181100, Sobic.004G181200, Sobic.004G181300, Sobic.004G182000, Sobic.004G182201, Sobic.004G183501,
Sobic.004G184101, Sobic.004G184400, Sobic.004G184500, Sobic.004G184900, Sobic.004G185000, Sobic.004G185400, Sobic.004G185500, Sobic.004G185600, Sobic.004G186200, Sobic.004G186800, Sobic.004G187400, Sobic.004G187701, Sobic.004G188201, Sobic.004G188900, Sobic.004G189500, Sobic.004G189700, Sobic.004G190800, Sobic.004G191100, Sobic.004G191500, Sobic.004G191800, Sobic.004G192600, Sobic.004G193000, Sobic.004G193100, Sobic.004G193200, Sobic.004G193350,
Sobic.004G194400, Sobic.004G195800, Sobic.004G196200, Sobic.004G197400, Sobic.004G198500, Sobic.004G200000, Sobic.004G200100, Sobic.004G201600, Sobic.004G202200, Sobic.004G202600, Sobic.004G203100, Sobic.004G203150, Sobic.004G205100, Sobic.004G205200, Sobic.004G206500, Sobic.004G206700, Sobic.004G207300, Sobic.004G207400, Sobic.004G209600, Sobic.004G210000, Sobic.004G210101, Sobic.004G210601, Sobic.004G210800, Sobic.004G211100, Sobic.004G212350,
Sobic.004G213900, Sobic.004G214200, Sobic.004G215200, Sobic.004G215700, Sobic.004G216600, Sobic.004G217100, Sobic.004G217300, Sobic.004G220900, Sobic.004G221500, Sobic.004G223100, Sobic.004G223900, Sobic.004G224000, Sobic.004G224800, Sobic.004G225400, Sobic.004G226600, Sobic.004G226700, Sobic.004G227700, Sobic.004G229500, Sobic.004G232400, Sobic.004G233000, Sobic.004G234100, Sobic.004G234600, Sobic.004G235000, Sobic.004G235300, Sobic.004G236100,
Sobic.004G236901, Sobic.004G238700, Sobic.004G239200, Sobic.004G239901, Sobic.004G240100, Sobic.004G241700, Sobic.004G243900, Sobic.004G244000, Sobic.004G244200, Sobic.004G244300, Sobic.004G245000, Sobic.004G245400, Sobic.004G246100, Sobic.004G247900, Sobic.004G248900, Sobic.004G249000, Sobic.004G249300, Sobic.004G250500, Sobic.004G251200, Sobic.004G251701, Sobic.004G253000, Sobic.004G253400, Sobic.004G253500, Sobic.004G254500, Sobic.004G255200,
Sobic.004G255300, Sobic.004G256200, Sobic.004G256500, Sobic.004G257100, Sobic.004G257350, Sobic.004G258400, Sobic.004G258450, Sobic.004G258700, Sobic.004G259200, Sobic.004G259366, Sobic.004G260000, Sobic.004G260200, Sobic.004G260900, Sobic.004G261100, Sobic.004G262000, Sobic.004G263600, Sobic.004G268100, Sobic.004G268600, Sobic.004G269300, Sobic.004G269400, Sobic.004G270100, Sobic.004G270600, Sobic.004G271500, Sobic.004G272900, Sobic.004G274000,
Sobic.004G275600, Sobic.004G276166, Sobic.004G278800, Sobic.004G279000, Sobic.004G279500, Sobic.004G279601, Sobic.004G280100, Sobic.004G281750, Sobic.004G282500, Sobic.004G285100, Sobic.004G289400, Sobic.004G289900, Sobic.004G290200, Sobic.004G290900, Sobic.004G293800, Sobic.004G294600, Sobic.004G295700, Sobic.004G295800, Sobic.004G296400, Sobic.004G298000, Sobic.004G299200, Sobic.004G299850, Sobic.004G302600, Sobic.004G303550, Sobic.004G304100,
Sobic.004G304900, Sobic.004G305100, Sobic.004G305200, Sobic.004G309000, Sobic.004G309100, Sobic.004G309300, Sobic.004G309400, Sobic.004G310600, Sobic.004G311100, Sobic.004G313400, Sobic.004G313700, Sobic.004G314000, Sobic.004G314500, Sobic.004G314800, Sobic.004G315000, Sobic.004G315100, Sobic.004G315200, Sobic.004G318700, Sobic.004G322200, Sobic.004G323400, Sobic.004G324700, Sobic.004G324800, Sobic.004G325766, Sobic.004G327400, Sobic.004G329500,
Sobic.004G329600, Sobic.004G329700, Sobic.004G330000, Sobic.004G330100, Sobic.004G330300, Sobic.004G330600, Sobic.004G330800, Sobic.004G331100, Sobic.004G332800, Sobic.004G333800, Sobic.004G334300, Sobic.004G334800, Sobic.004G334900, Sobic.004G336600, Sobic.004G337900, Sobic.004G337975, Sobic.004G338100, Sobic.004G341100, Sobic.004G343000, Sobic.004G343400, Sobic.004G343500, Sobic.004G345001, Sobic.004G345100, Sobic.004G347700, Sobic.004G348000,
Sobic.004G348100, Sobic.004G349150, Sobic.004G349500, Sobic.004G349550, Sobic.004G350100, Sobic.004G350200, Sobic.004G351866, Sobic.004G351932, Sobic.004G354600, Sobic.004G355101, Sobic.004G355401, Sobic.004G355500, Sobic.004G356200, Sobic.004G357800, Sobic.004G357900, Sobic.004G358800, Sobic.004G358900, Sobic.004G359500, Sobic.005G001400, Sobic.005G002300, Sobic.005G002400, Sobic.005G002900, Sobic.005G003800, Sobic.005G004500, Sobic.005G005000,
Sobic.005G005600, Sobic.005G007800, Sobic.005G008500, Sobic.005G008700, Sobic.005G009100, Sobic.005G009200, Sobic.005G009600, Sobic.005G011000, Sobic.005G012000, Sobic.005G013000, Sobic.005G014300, Sobic.005G015200, Sobic.005G015700, Sobic.005G016550, Sobic.005G017100, Sobic.005G017150, Sobic.005G017300, Sobic.005G017500, Sobic.005G018300, Sobic.005G019500, Sobic.005G020200, Sobic.005G021200, Sobic.005G022200, Sobic.005G022400, Sobic.005G023000,
Sobic.005G023100, Sobic.005G024200, Sobic.005G024600, Sobic.005G024700, Sobic.005G025400, Sobic.005G025500, Sobic.005G025600, Sobic.005G026600, Sobic.005G027840, Sobic.005G027920, Sobic.005G028200, Sobic.005G028300, Sobic.005G028800, Sobic.005G029500, Sobic.005G030100, Sobic.005G030200, Sobic.005G030700, Sobic.005G030850, Sobic.005G033801, Sobic.005G034200, Sobic.005G034400, Sobic.005G035300, Sobic.005G036400, Sobic.005G036600, Sobic.005G037600,
Sobic.005G037700, Sobic.005G038100, Sobic.005G038500, Sobic.005G040800, Sobic.005G041100, Sobic.005G041200, Sobic.005G041500, Sobic.005G042000, Sobic.005G043100, Sobic.005G043700, Sobic.005G044400, Sobic.005G045700, Sobic.005G046600, Sobic.005G047500, Sobic.005G047800, Sobic.005G048250, Sobic.005G048300, Sobic.005G048800, Sobic.005G049100, Sobic.005G049850, Sobic.005G049966, Sobic.005G050032, Sobic.005G050100, Sobic.005G050800, Sobic.005G052700,
Sobic.005G054150, Sobic.005G054401, Sobic.005G054501, Sobic.005G055300, Sobic.005G055501, Sobic.005G055700, Sobic.005G056201, Sobic.005G056500, Sobic.005G056800, Sobic.005G058000, Sobic.005G058200, Sobic.005G059400, Sobic.005G059900, Sobic.005G060100, Sobic.005G060766, Sobic.005G061000, Sobic.005G061400, Sobic.005G062800, Sobic.005G062900, Sobic.005G063700, Sobic.005G064500, Sobic.005G065100, Sobic.005G067000, Sobic.005G067700, Sobic.005G067933,
Sobic.005G068500, Sobic.005G068600, Sobic.005G069000, Sobic.005G069332, Sobic.005G069500, Sobic.005G069900, Sobic.005G070101, Sobic.005G071100, Sobic.005G072400, Sobic.005G073101, Sobic.005G073200, Sobic.005G073300, Sobic.005G073400, Sobic.005G073700, Sobic.005G073800, Sobic.005G074000, Sobic.005G075500, Sobic.005G077200, Sobic.005G077300, Sobic.005G077400, Sobic.005G077466, Sobic.005G077933, Sobic.005G078132, Sobic.005G078600, Sobic.005G078700,
Sobic.005G079025, Sobic.005G079400, Sobic.005G080050, Sobic.005G080400, Sobic.005G081900, Sobic.005G087500, Sobic.005G088600, Sobic.005G088800, Sobic.005G088900, Sobic.005G089300, Sobic.005G089700, Sobic.005G090100, Sobic.005G090900, Sobic.005G093901, Sobic.005G094600, Sobic.005G095700, Sobic.005G098100, Sobic.005G098200, Sobic.005G099150, Sobic.005G099200, Sobic.005G100000, Sobic.005G100200, Sobic.005G100250, Sobic.005G100400, Sobic.005G100500,
Sobic.005G100700, Sobic.005G101700, Sobic.005G102300, Sobic.005G102451, Sobic.005G103300, Sobic.005G106101, Sobic.005G106200, Sobic.005G108501, Sobic.005G108801, Sobic.005G108900, Sobic.005G110436, Sobic.005G110535, Sobic.005G110562, Sobic.005G112066, Sobic.005G112500, Sobic.005G112632, Sobic.005G112800, Sobic.005G113300, Sobic.005G114600, Sobic.005G115200, Sobic.005G116200, Sobic.005G117001, Sobic.005G117801, Sobic.005G121500, Sobic.005G122700,
Sobic.005G122850, Sobic.005G123000, Sobic.005G124600, Sobic.005G124700, Sobic.005G125100, Sobic.005G125950, Sobic.005G127500, Sobic.005G128100, Sobic.005G128800, Sobic.005G129301, Sobic.005G129501, Sobic.005G129900, Sobic.005G130001, Sobic.005G131800, Sobic.005G132000, Sobic.005G132501, Sobic.005G132600, Sobic.005G132800, Sobic.005G133100, Sobic.005G133133, Sobic.005G133266, Sobic.005G133350, Sobic.005G133500, Sobic.005G133600, Sobic.005G133700,
Sobic.005G133800, Sobic.005G134501, Sobic.005G136100, Sobic.005G136200, Sobic.005G137700, Sobic.005G138150, Sobic.005G138500, Sobic.005G139300, Sobic.005G139400, Sobic.005G140100, Sobic.005G142101, Sobic.005G142200, Sobic.005G142400, Sobic.005G142800, Sobic.005G143000, Sobic.005G144201, Sobic.005G144500, Sobic.005G145300, Sobic.005G148000, Sobic.005G148201, Sobic.005G151000, Sobic.005G151500, Sobic.005G151900, Sobic.005G152300, Sobic.005G152800,
Sobic.005G153000, Sobic.005G154700, Sobic.005G155100, Sobic.005G155200, Sobic.005G155300, Sobic.005G156600, Sobic.005G157100, Sobic.005G157733, Sobic.005G158100, Sobic.005G158901, Sobic.005G159500, Sobic.005G159600, Sobic.005G160400, Sobic.005G160700, Sobic.005G160900, Sobic.005G163200, Sobic.005G163600, Sobic.005G163866, Sobic.005G164400, Sobic.005G164500, Sobic.005G165032, Sobic.005G165100, Sobic.005G165300, Sobic.005G165850, Sobic.005G165900,
Sobic.005G166000, Sobic.005G166200, Sobic.005G167000, Sobic.005G167450, Sobic.005G167800, Sobic.005G169300, Sobic.005G169600, Sobic.005G170700, Sobic.005G171900, Sobic.005G172000, Sobic.005G174750, Sobic.005G175150, Sobic.005G175200, Sobic.005G175300, Sobic.005G177700, Sobic.005G179500, Sobic.005G182000, Sobic.005G182600, Sobic.005G183500, Sobic.005G185000, Sobic.005G185300, Sobic.005G186400, Sobic.005G187600, Sobic.005G187800, Sobic.005G189300,
Sobic.005G189400, Sobic.005G192200, Sobic.005G193400, Sobic.005G194900, Sobic.005G195301, Sobic.005G196000, Sobic.005G196100, Sobic.005G196200, Sobic.005G196900, Sobic.005G197000, Sobic.005G197300, Sobic.005G197900, Sobic.005G198800, Sobic.005G199000, Sobic.005G199050, Sobic.005G201400, Sobic.005G201501, Sobic.005G201700, Sobic.005G203400, Sobic.005G203800, Sobic.005G204800, Sobic.005G206100, Sobic.005G206601, Sobic.005G207100, Sobic.005G207200,
Sobic.005G207300, Sobic.005G207800, Sobic.005G207900, Sobic.005G208600, Sobic.005G208700, Sobic.005G209800, Sobic.005G210000, Sobic.005G210300, Sobic.005G210350, Sobic.005G210600, Sobic.005G210700, Sobic.005G210850, Sobic.005G211400, Sobic.005G212400, Sobic.005G213000, Sobic.005G216800, Sobic.005G216866, Sobic.005G217700, Sobic.005G220101, Sobic.005G220680, Sobic.005G220740, Sobic.005G221675, Sobic.005G223000, Sobic.005G225200, Sobic.005G225800,
Sobic.005G227151, Sobic.005G227400, Sobic.005G230300, Sobic.005G232000, Sobic.006G000200, Sobic.006G000700, Sobic.006G001100, Sobic.006G002300, Sobic.006G003300, Sobic.006G003501, Sobic.006G004600, Sobic.006G004800, Sobic.006G006450, Sobic.006G007450, Sobic.006G007600, Sobic.006G008900, Sobic.006G010900, Sobic.006G012900, Sobic.006G013600, Sobic.006G013900, Sobic.006G014000, Sobic.006G015750, Sobic.006G016200, Sobic.006G016500, Sobic.006G017332,
Sobic.006G019901, Sobic.006G020400, Sobic.006G020500, Sobic.006G021200, Sobic.006G022500, Sobic.006G023000, Sobic.006G027000, Sobic.006G027101, Sobic.006G029400, Sobic.006G031800, Sobic.006G034250, Sobic.006G034300, Sobic.006G035500, Sobic.006G035950, Sobic.006G037150, Sobic.006G038100, Sobic.006G038951, Sobic.006G039000, Sobic.006G039300, Sobic.006G039900, Sobic.006G040101, Sobic.006G040500, Sobic.006G041750, Sobic.006G041800, Sobic.006G044301,
Sobic.006G045000, Sobic.006G045200, Sobic.006G045700, Sobic.006G048400, Sobic.006G048500, Sobic.006G048775, Sobic.006G050050, Sobic.006G052800, Sobic.006G058100, Sobic.006G058300, Sobic.006G061900, Sobic.006G063700, Sobic.006G064300, Sobic.006G064400, Sobic.006G065100, Sobic.006G068000, Sobic.006G068400, Sobic.006G070032, Sobic.006G071096, Sobic.006G073001, Sobic.006G074000, Sobic.006G075300, Sobic.006G075350, Sobic.006G077000, Sobic.006G077700,
Sobic.006G078100, Sobic.006G078600, Sobic.006G079100, Sobic.006G079800, Sobic.006G080100, Sobic.006G083201, Sobic.006G084600, Sobic.006G085500, Sobic.006G086600, Sobic.006G087300, Sobic.006G088100, Sobic.006G088500, Sobic.006G089200, Sobic.006G092500, Sobic.006G094300, Sobic.006G095500, Sobic.006G099501, Sobic.006G099650, Sobic.006G100400, Sobic.006G102650, Sobic.006G103601, Sobic.006G103700, Sobic.006G104800, Sobic.006G105800, Sobic.006G107000,
Sobic.006G107200, Sobic.006G107600, Sobic.006G108766, Sobic.006G108832, Sobic.006G109650, Sobic.006G110101, Sobic.006G110300, Sobic.006G111800, Sobic.006G112300, Sobic.006G113200, Sobic.006G113301, Sobic.006G113700, Sobic.006G114100, Sobic.006G114500, Sobic.006G114700, Sobic.006G118100, Sobic.006G118150, Sobic.006G118300, Sobic.006G118500, Sobic.006G119700, Sobic.006G119900, Sobic.006G123400, Sobic.006G123600, Sobic.006G123900, Sobic.006G125500,
Sobic.006G125700, Sobic.006G128900, Sobic.006G129466, Sobic.006G132600, Sobic.006G133700, Sobic.006G135800, Sobic.006G138850, Sobic.006G139400, Sobic.006G142400, Sobic.006G142500, Sobic.006G144700, Sobic.006G146300, Sobic.006G146500, Sobic.006G146600, Sobic.006G146900, Sobic.006G147101, Sobic.006G147700, Sobic.006G149600, Sobic.006G152000, Sobic.006G152400, Sobic.006G152500, Sobic.006G153200, Sobic.006G155500, Sobic.006G158332, Sobic.006G163700,
Sobic.006G163800, Sobic.006G164500, Sobic.006G167400, Sobic.006G170100, Sobic.006G170700, Sobic.006G174050, Sobic.006G174100, Sobic.006G175100, Sobic.006G178400, Sobic.006G180300, Sobic.006G184300, Sobic.006G185300, Sobic.006G185500, Sobic.006G186400, Sobic.006G188500, Sobic.006G189300, Sobic.006G189801, Sobic.006G192266, Sobic.006G194300, Sobic.006G198000, Sobic.006G201600, Sobic.006G202000, Sobic.006G202900, Sobic.006G206700, Sobic.006G210300,
Sobic.006G210600, Sobic.006G211000, Sobic.006G215000, Sobic.006G215700, Sobic.006G215900, Sobic.006G216100, Sobic.006G216150, Sobic.006G216200, Sobic.006G216600, Sobic.006G218100, Sobic.006G219150, Sobic.006G219900, Sobic.006G221800, Sobic.006G223700, Sobic.006G223800, Sobic.006G224100, Sobic.006G224600, Sobic.006G225500, Sobic.006G225700, Sobic.006G226100, Sobic.006G226601, Sobic.006G226700, Sobic.006G227750, Sobic.006G228100, Sobic.006G229200

Regulon: Sobic.002G069166 targets
